Terpenoid backbone biosynthesis - Acinetobacter colistiniresistens
KEGG pathway acoi00900
Organism: Acinetobacter colistiniresistens (Prokaryotes > Bacteria > other Gammaproteobacteria > Acinetobacter)
Projected from a reference pathway through KEGG orthologs, so not all of it need apply to this organism.
Class: Metabolism > Metabolism of terpenoids and polyketides

Terpenoids, also known as isoprenoids, are a large class of natural products consisting of isoprene (C5) units. There are two biosynthetic pathways, the mevalonate pathway and the non-mevalonate pathway or the MEP/DOXP pathway, for the terpenoid building blocks: isopentenyl diphosphate (IPP) and dimethylallyl diphosphate (DMAPP). The action of prenyltransferases then generates higher-order building blocks: geranyl diphosphate (GPP), farsenyl diphosphate (FPP), and geranylgeranyl diphosphate (GGPP), which are the precursors of monoterpenoids (C10), sesquiterpenoids (C15), and diterpenoids (C20), respectively. Condensation of these building blocks gives rise to the precursors of sterols (C30) and carotenoids (C40). The MEP/DOXP pathway is absent in higher animals and fungi, but in green plants the MEP/DOXP and mevalonate pathways co-exist in separate cellular compartments. The MEP/DOXP pathway, operating in the plastids, is responsible for the formation of essential oil monoterpenes and linalyl acetate, some sesquiterpenes, diterpenes, and carotenoids and phytol. The mevalonate pathway, operating in the cytosol, gives rise to triterpenes, sterols, and most sesquiterpenes.

C5 isoprenoid biosynthesis, non-mevalonate pathway (module M00096, partly present):
1) D-Glyceraldehyde 3-phosphate + Pyruvate <=> 1-Deoxy-D-xylulose 5-phosphate. Pyruvate + D-Glyceraldehyde 3-phosphate <=> 1-Deoxy-D-xylulose 5-phosphate + CO2 (R05636, EC 2.2.1.7). Catalysed by 1-deoxy-D-xylulose-5-phosphate synthase: dxs (NQU59_05440).
2) 1-Deoxy-D-xylulose 5-phosphate => 2-C-Methyl-D-erythritol 4-phosphate. 2-C-Methyl-D-erythritol 4-phosphate + NADP+ <=> 1-Deoxy-D-xylulose 5-phosphate + NADPH + H+ (R05688, EC 1.1.1.267). Catalysed by 1-deoxy-D-xylulose-5-phosphate reductoisomerase: ispC (NQU59_12290).
3) 2-C-Methyl-D-erythritol 4-phosphate => 4-(Cytidine 5'-diphospho)-2-C-methyl-D-erythritol. 2-C-Methyl-D-erythritol 4-phosphate + CTP <=> 4-(Cytidine 5'-diphospho)-2-C-methyl-D-erythritol + Diphosphate (R05633, EC 2.7.7.60). Catalysed by 2-C-methyl-D-erythritol 4-phosphate cytidylyltransferase: ispD (NQU59_13360).
4) 4-(Cytidine 5'-diphospho)-2-C-methyl-D-erythritol => 2-Phospho-4-(cytidine 5'-diphospho)-2-C-methyl-D-erythritol. 4-(Cytidine 5'-diphospho)-2-C-methyl-D-erythritol + ATP <=> 2-Phospho-4-(cytidine 5'-diphospho)-2-C-methyl-D-erythritol + ADP (R05634, EC 2.7.1.148). Catalysed by 4-diphosphocytidyl-2-C-methyl-D-erythritol kinase: ispE (NQU59_17670).
5) 2-Phospho-4-(cytidine 5'-diphospho)-2-C-methyl-D-erythritol => 2-C-Methyl-D-erythritol 2,4-cyclodiphosphate. 2-Phospho-4-(cytidine 5'-diphospho)-2-C-methyl-D-erythritol <=> 2-C-Methyl-D-erythritol 2,4-cyclodiphosphate + CMP (R05637, EC 4.6.1.12). Catalysed by 2-C-methyl-D-erythritol 2,4-cyclodiphosphate synthase: ispF (NQU59_12235).
6) 2-C-Methyl-D-erythritol 2,4-cyclodiphosphate => 1-Hydroxy-2-methyl-2-butenyl 4-diphosphate. 2-C-Methyl-D-erythritol 2,4-cyclodiphosphate + 2 Reduced ferredoxin <=> 1-Hydroxy-2-methyl-2-butenyl 4-diphosphate + H2O + 2 Oxidized ferredoxin (R08689, EC 1.17.7.1). Catalysed by (E)-4-hydroxy-3-methylbut-2-enyl-diphosphate synthase: ispG (NQU59_06310). Alternatively: 1-Hydroxy-2-methyl-2-butenyl 4-diphosphate + H2O + Oxidized flavodoxin <=> 2-C-Methyl-D-erythritol 2,4-cyclodiphosphate + Reduced flavodoxin (R10859, EC 1.17.7.3). Catalysed by (E)-4-hydroxy-3-methylbut-2-enyl-diphosphate synthase: ispG.
7) 1-Hydroxy-2-methyl-2-butenyl 4-diphosphate => Isopentenyl diphosphate. 1-Hydroxy-2-methyl-2-butenyl 4-diphosphate + 2 Reduced ferredoxin + 2 H+ <=> Isopentenyl diphosphate + 2 Oxidized ferredoxin + H2O (R05884, EC 1.17.7.4). Catalysed by 4-hydroxy-3-methylbut-2-en-1-yl diphosphate reductase: ispH (NQU59_05100).
8) Isopentenyl diphosphate <=> Dimethylallyl diphosphate. Reaction R01123. No gene is listed for this step.

C10-C20 isoprenoid biosynthesis, bacteria (module M00364, partly present):
1) Dimethylallyl diphosphate + Isopentenyl diphosphate => Geranyl diphosphate. Dimethylallyl diphosphate + Isopentenyl diphosphate <=> Diphosphate + Geranyl diphosphate (R01658, EC 2.5.1.1). Catalysed by farnesyl diphosphate synthase: NQU59_07345.
2) Geranyl diphosphate + Isopentenyl diphosphate => trans,trans-Farnesyl diphosphate. Geranyl diphosphate + Isopentenyl diphosphate <=> Diphosphate + trans,trans-Farnesyl diphosphate (R02003, EC 2.5.1.10). Catalysed by farnesyl diphosphate synthase: NQU59_07345.
3) trans,trans-Farnesyl diphosphate + Isopentenyl diphosphate => Geranylgeranyl diphosphate. Reaction R02061. No gene is listed for this step.

Further reactions:
- Acetyl-CoA <=> Acetoacetyl-CoA. 2 Acetyl-CoA <=> CoA + Acetoacetyl-CoA (R00238, EC 2.3.1.9). Catalysed by acetyl-CoA C-acetyltransferase: NQU59_06750, NQU59_06805, NQU59_10785.
- 1-Hydroxy-2-methyl-2-butenyl 4-diphosphate => Dimethylallyl diphosphate. Dimethylallyl diphosphate + 2 Oxidized ferredoxin + H2O <=> 1-Hydroxy-2-methyl-2-butenyl 4-diphosphate + 2 Reduced ferredoxin + 2 H+ (R08210, EC 1.17.7.4). Catalysed by 4-hydroxy-3-methylbut-2-en-1-yl diphosphate reductase: ispH.
- trans,trans-Farnesyl diphosphate => di-trans,poly-cis-Undecaprenyl diphosphate. trans,trans-Farnesyl diphosphate + 8 Isopentenyl diphosphate <=> di-trans,poly-cis-Undecaprenyl diphosphate + 8 Diphosphate (R06447, EC 2.5.1.31). Catalysed by undecaprenyl diphosphate synthase: uppS (NQU59_12280).
- trans,trans-Farnesyl diphosphate => all-trans-Octaprenyl diphosphate. trans,trans-Farnesyl diphosphate + 5 Isopentenyl diphosphate <=> all-trans-Octaprenyl diphosphate + 5 Diphosphate (R09248, EC 2.5.1.90). Catalysed by octaprenyl-diphosphate synthase: NQU59_07540.
